MapMan bin: Amino acid metabolism > aspartate group amino acid biosynthesis > aspartate-derived amino acids > lysine
Species: Oryza sativa Japonica Group
Database: MapMan bin assignment (MapMan store resource 541)
Identifier: 4.2.2.3
Parent bin: Amino acid metabolism > aspartate group amino acid biosynthesis > aspartate-derived amino acids
Child terms with annotated genes: Amino acid metabolism > aspartate group amino acid biosynthesis > aspartate-derived amino acids > lysine > hydroxy-tetrahydrodihydrodipicolinate synthase (2); Amino acid metabolism > aspartate group amino acid biosynthesis > aspartate-derived amino acids > lysine > hydroxy-tetrahydrodihydrodipicolinate reductase (2); Amino acid metabolism > aspartate group amino acid biosynthesis > aspartate-derived amino acids > lysine > LL-diaminopimelate aminotransferase (1); Amino acid metabolism > aspartate group amino acid biosynthesis > aspartate-derived amino acids > lysine > diaminopimelate epimerase (1); Amino acid metabolism > aspartate group amino acid biosynthesis > aspartate-derived amino acids > lysine > diaminopimelate decarboxylase (1)

Amino acid metabolism > aspartate group amino acid biosynthesis > aspartate-derived amino acids > lysine > hydroxy-tetrahydrodihydrodipicolinate synthase (2):
LOC4335317, LOC4336734

Amino acid metabolism > aspartate group amino acid biosynthesis > aspartate-derived amino acids > lysine > hydroxy-tetrahydrodihydrodipicolinate reductase (2):
- LOC4329224 (probable 4-hydroxy-tetrahydrodipicolinate reductase 1, chloroplastic)
- LOC4332231 (probable 4-hydroxy-tetrahydrodipicolinate reductase 2, chloroplastic)

Amino acid metabolism > aspartate group amino acid biosynthesis > aspartate-derived amino acids > lysine > LL-diaminopimelate aminotransferase (1):
- LOC4332563 (probable LL-diaminopimelate aminotransferase, chloroplastic)

Amino acid metabolism > aspartate group amino acid biosynthesis > aspartate-derived amino acids > lysine > diaminopimelate epimerase (1):
LOC_Os12g37960

Amino acid metabolism > aspartate group amino acid biosynthesis > aspartate-derived amino acids > lysine > diaminopimelate decarboxylase (1):
LOC4329234
